L-phenylalanine biosynthesis in Polaribacter haliotis

Class: Amino-acid biosynthesis. Proteins placed by automatic annotation (unreviewed entries).

Sub-pathway: phenylpyruvate from prephenate
Step 1 of 1: prephenate dehydratase (EC 4.2.1.51). Genes: H9I45_08525 (A0A7L8ABZ3)
  prephenate + H(+) = 3-phenylpyruvate + CO2 + H2O [RHEA:21648]
